# mRNA surveillance pathway - Larimichthys crocea (large yellow croaker)
KEGG pathway lco03015
Organism: Larimichthys crocea (large yellow croaker) (Eukaryotes > Animals > Fishes > other Teleostei)
Genes are placed on KEGG's reference pathway by orthology. The organism may not use every step.
Class: Genetic Information Processing > Translation

The mRNA surveillance pathway is a quality control mechanism that detects and degrades abnormal mRNAs. These pathways include nonsense-mediated mRNA decay (NMD), nonstop mRNA decay (NSD), and no-go decay (NGD). NMD is a mechanism that eliminates mRNAs containing premature translation-termination codons (PTCs). In vertebrates, PTCs trigger efficient NMD when located upstream of an exon junction complex (EJC). Upf3, together with Upf1 and Upf2, may signal the presence of the PTC to the 5'end of the transcript, resulting in decapping and rapid exonucleolytic digestion of the mRNA. In the NSD pathway, which targets mRNAs lacking termination codons, the ribosome is believed to translate through the 3' untranslated region and stall at the end of the poly(A) tail. NSD involves an eRF3-like protein, Ski7p, which is hypothesized to bind the empty A site of the ribosome and recruit the exosome to degrade the mRNA from the 3' end. NGD targets mRNAs with stalls in translation elongation for endonucleolytic cleavage in a process involving the Dom34 and Hbs1 proteins.

Interactions and regulation (reference wiring, genes placed by orthology):
* ncbp1 binds ncbp2 and 104920975 [UPF1]/104930911 [UPF1].
* nudt21 binds cpsf7/cpsf6.
* The complex of fip1l1a/fip1l1b + cpsf3/104922138 [CPSF3] + cpsf2 + cpsf1 + cpsf4 binds the complex of wdr33 + wdr82 + ppp1cc group (ppp1cc, ppp1caa, ppp1cab, 104919667 [PPP1C], 104936456 [PPP1C]) + ssu72.
* nxf1a binds nxt2.
* sympk binds the complex of cstf1 + cstf2 + cstf3.
* msi2 group (msi2, dazap1, msi1b, msi1) binds pabpc1l group (pabpc1l, pabpc4, pabpc1, 104931622 [PABPC]).
* etf1a binds the complex of 104920975 [UPF1]/104930911 [UPF1] + upf2 + upf3a.
* The complex of 104920975 [UPF1]/104930911 [UPF1] + upf2 + upf3a binds gspt1/104930119 [ERF3].
* gspt1/104930119 [ERF3] binds pabpc1l group.
* smg1 binds ppp2cb group (ppp2cb, ppp2cab, ppp2r1bb, ppp2r2d, ppp2r2ca, ppp2r2ab, ppp2r2aa, ppp2r2ba, ppp2r3c, ppp2r3a, ppp2r3b, ppp2r5d, ppp2r5cb, ppp2r5ca, ppp2r5a, ppp2r5eb, ppp2r5b, 104938463 [PPP2C], 104922615 [PPP2R2]) and smg7.
* smg1 activates 104920975 [UPF1]/104930911 [UPF1] by phosphorylation and binding.
* smg7 binds smg5 and 104920975 [UPF1]/104930911 [UPF1].
* smg5 binds 104920975 [UPF1]/104930911 [UPF1].
* ppp2cb group binds smg5 and smg6.
* smg6 binds 104920975 [UPF1]/104930911 [UPF1].
* hbs1l binds pelo.

Genes:
* ncbp1 (104938071): nuclear cap-binding protein subunit 1 [K12882]
* ncbp2 (104938011): nuclear cap-binding protein subunit 2 [K12883]
* upf3a (104926303): regulator of nonsense transcripts 3A isoform X1 [K14328]
* rbm8a (104933365): RNA-binding protein 8A isoform X1 [K12876]
* magoh (104921747): protein mago nashi homolog [K12877]
* casc3 (104937770): protein CASC3 [K14323]
* eif4a3 (104935431): eukaryotic initiation factor 4A-III [K13025; EC 5.6.2.7]
* sap18 (104936898): histone deacetylase complex subunit SAP18 [K14324]
* acin1b (104932906): apoptotic chromatin condensation inducer in the nucleus [K12875]
* acin1a (104927977): apoptotic chromatin condensation inducer in the nucleus [K12875]
* 104924145: RNA-binding protein with serine-rich domain 1-B [K14325]
* rnps1 (104933647): RNA-binding protein with serine-rich domain 1 [K14325]
* alyref (104929524): THO complex subunit 4 [K12881]
* 104920400: aly/REF export factor 2 isoform X1 [K12881]
* 104938712: ATP-dependent RNA helicase DDX19B [K18655; EC 5.6.2.7]
* ddx19a (104936306): ATP-dependent RNA helicase DDX19B [K18655; EC 5.6.2.7]
* gle1 (104934955): nucleoporin GLE1 [K18723]
* nxf1a (104925535): nuclear RNA export factor 1 isoform X4 [K14284]
* nxt2 (104922445): NTF2-related export protein 2 [K14285]
* ddx39b (104931065): spliceosome RNA helicase DDX39B isoform X1 [K12812; EC 5.6.2.7]
* pym1 (104919942): partner of Y14 and mago [K14294]
* srrm1 (104919315): serine/arginine repetitive matrix protein 1 isoform X1 [K13171]
* rngtt (104936194): mRNA-capping enzyme [K13917; EC 2.7.7.50, 3.6.1.74]
* rnmt (104931889): mRNA cap guanine-N7 methyltransferase [K00565; EC 2.1.1.56]
* fus (109142515): RNA-binding protein FUS [K13098]
* taf15 (104924159): RNA-binding protein FUS [K13098]
* tardbpa (109137047): TAR DNA-binding protein 43 [K23600]
* 104922767: embryonic polyadenylate-binding protein 2-B [K14396]
* pabpn1 (104927509): polyadenylate-binding protein 2 isoform X4 [K14396]
* nudt21 (104930373): cleavage and polyadenylation specificity factor subunit 5 [K14397]
* cpsf7 (104919233): cleavage and polyadenylation specificity factor subunit 7 [K14398]
* cpsf6 (104940538): LOW QUALITY PROTEIN: cleavage and polyadenylation specificity factor subunit 6 [K14398]
* papolg (104925900): poly(A) polymerase gamma isoform X1 [K14376; EC 2.7.7.19]
* 104940282: poly(A) polymerase type 3 isoform X1 [K14376; EC 2.7.7.19]
* pcf11 (104926119): pre-mRNA cleavage complex 2 protein Pcf11 isoform X1 [K14400]
* cpsf1 (104926991): cleavage and polyadenylation specificity factor subunit 1 [K14401]
* cpsf2 (104930840): cleavage and polyadenylation specificity factor subunit 2 [K14402]
* 104922138: cleavage and polyadenylation specificity factor subunit 3 [K14403; EC 3.1.27.-]
* cpsf3 (104938536): cleavage and polyadenylation specificity factor subunit 3 [K14403; EC 3.1.27.-]
* cpsf4 (104932071): cleavage and polyadenylation specificity factor subunit 4 [K14404]
* fip1l1a (104919086): pre-mRNA 3'-end-processing factor FIP1 isoform X1 [K14405]
* fip1l1b (104937414): pre-mRNA 3'-end-processing factor FIP1 isoform X1 [K14405]
* wdr33 (104936864): pre-mRNA 3' end processing protein WDR33 isoform X1 [K15542]
* wdr82 (109136690): WD repeat-containing protein 82 [K14962]
* ppp1cc (104926366): serine/threonine-protein phosphatase PP1-gamma catalytic subunit [K06269; EC 3.1.3.16]
* ppp1caa (104930710): serine/threonine-protein phosphatase alpha-2 isoform [K06269; EC 3.1.3.16]
* 104919667: serine/threonine-protein phosphatase PP1-beta catalytic subunit [K06269; EC 3.1.3.16]
* ppp1cab (104926887): serine/threonine-protein phosphatase alpha-2 isoform [K06269; EC 3.1.3.16]
* 104936456: serine/threonine-protein phosphatase PP1-beta catalytic subunit [K06269; EC 3.1.3.16]
* ssu72 (104928004): RNA polymerase II subunit A C-terminal domain phosphatase SSU72 [K15544; EC 3.1.3.16]
* cstf1 (104929685): cleavage stimulation factor subunit 1 [K14406]
* cstf2 (104928738): cleavage stimulation factor subunit 2 isoform X1 [K14407]
* cstf3 (104927690): cleavage stimulation factor subunit 3 [K14408]
* sympk (104925868): symplekin [K06100]
* msi2 (104934384): RNA-binding protein Musashi homolog 2 isoform X4 [K14411]
* dazap1 (104928397): DAZ-associated protein 1 isoform X5 [K14411]
* msi1b (104937961): RNA-binding protein Musashi homolog 1 [K14411]
* msi1 (104921056): RNA-binding protein Musashi homolog 1 isoform X1 [K14411]
* pabpc1l (104935356): embryonic polyadenylate-binding protein A isoform X1 [K13126]
* pabpc4 (104919307): polyadenylate-binding protein 4 [K13126]
* 104931622: polyadenylate-binding protein 1 [K13126]
* pabpc1 (104936343): polyadenylate-binding protein 1 isoform X1 [K13126]
* etf1a (104934045): eukaryotic peptide chain release factor subunit 1 [K03265]
* 104930119: eukaryotic peptide chain release factor GTP-binding subunit ERF3A [K03267]
* gspt1 (104918902): eukaryotic peptide chain release factor GTP-binding subunit ERF3A [K03267]
* 104920975: regulator of nonsense transcripts 1 [K14326; EC 5.6.2.5, 5.6.2.3]
* 104930911: regulator of nonsense transcripts 1 [K14326; EC 5.6.2.5, 5.6.2.3]
* upf2 (104927099): regulator of nonsense transcripts 2 isoform X1 [K14327]
* smg1 (104938332): serine/threonine-protein kinase SMG1 isoform X2 [K08873; EC 2.7.11.1]
* smg7 (104937528): protein SMG7 isoform X1 [K14409]
* smg5 (104929583): protein SMG5 [K11125]
* smg6 (104925819): telomerase-binding protein EST1A [K11124; EC 3.1.-.-]
* 104938463: serine/threonine-protein phosphatase 2A catalytic subunit alpha isoform [K04382; EC 3.1.3.16]
* ppp2cb (104935225): serine/threonine-protein phosphatase 2A catalytic subunit beta isoform [K04382; EC 3.1.3.16]
* ppp2cab (104924365): serine/threonine-protein phosphatase 2A catalytic subunit alpha isoform [K04382; EC 3.1.3.16]
* ppp2r1bb (104918016): serine/threonine-protein phosphatase 2A 65 kDa regulatory subunit A beta isoform [K03456]
* ppp2r2d (104929468): serine/threonine-protein phosphatase 2A 55 kDa regulatory subunit B delta isoform [K04354]
* ppp2r2ca (104924353): serine/threonine-protein phosphatase 2A 55 kDa regulatory subunit B gamma isoform [K04354]
* ppp2r2ab (104923610): serine/threonine-protein phosphatase 2A 55 kDa regulatory subunit B alpha isoform-like [K04354]
* ppp2r2aa (104921711): serine/threonine-protein phosphatase 2A 55 kDa regulatory subunit B alpha isoform [K04354]
* 104922615: serine/threonine-protein phosphatase 2A 55 kDa regulatory subunit B beta isoform isoform X1 [K04354]
* ppp2r2ba (104924230): serine/threonine-protein phosphatase 2A 55 kDa regulatory subunit B beta isoform isoform X2 [K04354]
* ppp2r3c (104935195): serine/threonine-protein phosphatase 2A regulatory subunit B'' subunit gamma [K11583]
* ppp2r3a (104920052): serine/threonine-protein phosphatase 2A regulatory subunit B'' subunit alpha isoform X1 [K11583]
* ppp2r3b (104926307): serine/threonine-protein phosphatase 2A regulatory subunit B'' subunit beta isoform X1 [K11583]
* ppp2r5d (104937597): serine/threonine-protein phosphatase 2A 56 kDa regulatory subunit delta isoform [K11584]
* ppp2r5cb (104924693): serine/threonine-protein phosphatase 2A 56 kDa regulatory subunit gamma isoform isoform X3 [K11584]
* ppp2r5ca (104940385): serine/threonine-protein phosphatase 2A 56 kDa regulatory subunit gamma isoform isoform X1 [K11584]
* ppp2r5a (104931237): serine/threonine-protein phosphatase 2A 56 kDa regulatory subunit alpha isoform isoform X1 [K11584]
* ppp2r5eb (104929538): serine/threonine-protein phosphatase 2A 56 kDa regulatory subunit epsilon isoform isoform X4 [K11584]
* ppp2r5b (104918057): serine/threonine-protein phosphatase 2A 56 kDa regulatory subunit beta isoform [K11584]
* hbs1l (104925667): HBS1-like protein isoform X1 [K14416]
* pelo (104926888): protein pelota homolog [K06965]

Related pathways:
* Nucleocytoplasmic transport; RNA degradation; Spliceosome
